choline biosynthesis I

Organism: Solanum pennellii
Source: SpennelliiCyc enzyme list, placed on PMN pathways by enzyme name (computationally predicted pathway/genome database)

Identifier: PWY-3385
Pathway class: Choline Biosynthesis
Part of: superpathway of choline biosynthesis
Linked pathways: phosphocholine -> choline biosynthesis III; choline -> glycine betaine biosynthesis III (plants)
Evidence in the reference record: computational
References: PMID 7748903

Summary (from the reference record of this pathway):
General information: Choline is a fundamental metabolite in plants because of its contribution to the synthesis of the membrane phospholipid phosphatidylcholine, which accounts for 40 to 60% of lipids in non-plastid plant membranes [PMID 12215503]. Choline is also a precursor for the formation of glycine betaine (glycine betaine biosynthesis III (plants)) in certain plants such as spinach, where this osmoprotectant is accumulated and confers also tolerance to salinity, drought, and other environmental stresses. In addition choline has been recognized as an essential nutrient for humans [PMID 11481443]. The choline biosynthetic pathway enables plants to decouple choline synthesis from lipid metabolism (Kennedy pathway - diacylglycerol and triacylglycerol biosynthesis) and provides them with the metabolic flexibility to adapt to environmental conditions where large and variable amounts of choline are beneficial for survival [PMID 11461929]. Pathway information: The first step in choline biosynthesis is the direct decarboxylation of serine to ethanolamine [PMID 11461929], which is catalyzed by a serine decarboxylase unique to plants [PMID 14634155]. Ethanolamine is widely recognized as the entrance compound to choline biosynthesis. The synthesis of choline from ethanolamine may take place at three parallel pathways, where three consecutive N-methylation steps are carried out either on free bases, phospho-bases, or phosphatidyl-bases [PMID 11481443]. Although choline biosynthesis accommodates different pathways in plants, most of them share the enzymatic step forming phosphoethanolamine. The N-methylation, catalyzed by the phosphoethanolamine N-methyltransferase (PEAMT), is considered to be the committing step exerting a major control over flux throughout the pathway. It has been demonstrated that the PEAMT of spinach catalyzes all three N-methylations necessary to yield phosphocholine. The confirmed intermediates of this pathway have been determined as monomethyl- and dimethylphosphoethanolamine [PMID 10799484]. However, Weretilnyk and coworkers [PMID 12228655] argued that the N-methylation of those three steps may be exercised by two different enzymes as they found a different behavior of the enzyme(s) in response to different light settings. The pathway displayed (methylation pathway) represents the main biosynthetic route as found in the chenopods family. The N-methylation may also occur species-specific on the free-base level or the phosphatidyl-base level as shown for soybean, castor bean and barley. Consequently, it has been assumed that the reactions embedded in the nucleotide and methylation pathways may be two characteristics of one overall phosphoaminoalcohol pathway for the formation of phosphatidylcholine in plants. The further metabolic fate of phosphocholine is also species-specific. Phosphocholine can either be directly dephosphorylated to release choline as observed in spinach [PMID 12232019] or incorporated into phosphatidylcholine with the subsequent release of choline, as in tobacco [PMID 10806254]. It has also been suggested that the hydrolization of sinapine yielding sinapic acid and cholin (sinapate ester biosynthesis) may contribute to the content of free choline in plants. The biosynthesis of choline appears to be regulated by a feedback response of phosphocholine inhibiting its own synthesis by decreasing N-methyltransferase (PEAMT) activities involved in the pathway [PMID 10799484]. Pre-growth of carrot and soybean suspension cells as well as Lemna paucicostata in choline enriched culture medium caused a significant decrease of methylated derivatives of phosphoethanolamine. In contrast, the activity of PEAMT was considerably increased when plants were exposed to salt stress [PMID 10799484] [PMID 12232019], which is consistent with the high demand for choline as osmoprotectant precursor in such plants.

Reactions in order:
1. H+ + L-serine => ethanolamine + CO2 (EC 4.1.1; RXN-5641)
   no enzyme is linked to this step in the database
2. ethanolamine + ATP => H+ + O-phosphoethanolamine + ADP (EC 2.7.1.82; ETHANOLAMINE-KINASE-RXN)
   enzyme: ethanolamine kinase, encoded by Sopen02g018870, Sopen08g020780, Sopen04g028000
3. S-adenosyl-L-methionine + O-phosphoethanolamine => H+ + S-adenosyl-L-homocysteine + N-methylethanolamine phosphate (EC 2.1.1.103; 2.1.1.103-RXN)
   enzyme: phosphoethanolamine N-methyltransferase, encoded by Sopen12g020550, Sopen02g017010, Sopen03g037690, Sopen10g030090, Sopen06g026240
4. S-adenosyl-L-methionine + N-methylethanolamine phosphate => H+ + N-dimethylethanolamine phosphate + S-adenosyl-L-homocysteine (EC 2.1.1.103; RXN-5642)
   no enzyme is linked to this step in the database
5. S-adenosyl-L-methionine + N-dimethylethanolamine phosphate => H+ + phosphocholine + S-adenosyl-L-homocysteine (EC 2.1.1.103; RXN-5643)
   no enzyme is linked to this step in the database
6. phosphocholine + H2O => choline + phosphate (EC 3.1.3.75; RXN-5647; location: periplasm (sensu Gram-negative Bacteria))
   enzyme: phosphocholine phosphatase, encoded by Sopen03g040240, Sopen06g022020, Sopen06g022030, Sopen06g022040

Genes (12): Sopen02g018870, Sopen08g020780, Sopen04g028000, Sopen12g020550, Sopen02g017010, Sopen03g037690, Sopen10g030090, Sopen06g026240, Sopen03g040240, Sopen06g022020, Sopen06g022030, Sopen06g022040
